Organism: Cucumis sativus
Source: MapMan bin assignment (MapMan store resource 536)

Genes assigned to this bin (1):
- csav3_4g031600

MapMan bin: Cell division > DNA replication > elongation > DNA-tracking platform > PCNA sliding clamp loader complex > component RFC3
Identifier: 13.1.3.4.2.3
Parent bin: Cell division > DNA replication > elongation > DNA-tracking platform > PCNA sliding clamp loader complex
